Organism: Capsicum annuum
Source: MapMan bin assignment (PLAZA 5.0)

3'-hydroxylase (1):
CAN.G479.13

3',5'-hydroxylase (1):
CAN.G546.68

Flavanone 3-hydroxylase (1):
CAN.G1274.2

MapMan bin: Secondary metabolism > phenolics > flavonoid biosynthesis > dihydroflavonols
Identifier: 9.2.2.5
Parent bin: Secondary metabolism > phenolics > flavonoid biosynthesis
Child terms with annotated genes: Secondary metabolism > phenolics > flavonoid biosynthesis > dihydroflavonols > flavonoid 3'-hydroxylase (1); Secondary metabolism > phenolics > flavonoid biosynthesis > dihydroflavonols > flavonoid 3',5'-hydroxylase (1); Secondary metabolism > phenolics > flavonoid biosynthesis > dihydroflavonols > flavanone 3-hydroxylase (1)
